Fatty acid elongation - Oryzias melastigma (Indian medaka)
KEGG pathway oml00062
Organism: Oryzias melastigma (Indian medaka) (Eukaryotes > Animals > Fishes > other Teleostei)
The steps and any description are KEGG's general ones. This genome's genes are matched to them by orthology.
Class: Metabolism > Lipid metabolism

Fatty acid elongation in mitochondria (module M00085, complete in this genome)
Step 1: Acyl-CoA + Acetyl-CoA => 3-Oxoacyl-CoA. Acyl-CoA + Acetyl-CoA <=> CoA + 3-Oxoacyl-CoA (R00391, EC 2.3.1.16). Catalysed by acetyl-CoA acyltransferase 2: acaa2 (112148074); acetyl-CoA acyltransferase: hadhb (112158327).
Step 2: 3-Oxoacyl-CoA <=> (3S)-3-Hydroxyacyl-CoA. (3S)-3-Hydroxyacyl-CoA + NAD+ <=> 3-Oxoacyl-CoA + NADH + H+ (R01778, EC 1.1.1.211, 1.1.1.35). Catalysed by 3-hydroxyacyl-CoA dehydrogenase: hadh (112157397); enoyl-CoA hydratase / long-chain 3-hydroxyacyl-CoA dehydrogenase: hadhab (112146401).
Step 3: (3S)-3-Hydroxyacyl-CoA <=> trans-2,3-Dehydroacyl-CoA. (3S)-3-Hydroxyacyl-CoA <=> trans-2,3-Dehydroacyl-CoA + H2O (R02685, EC 4.2.1.17). Catalysed by enoyl-CoA hydratase: echs1 (112162028); enoyl-CoA hydratase / long-chain 3-hydroxyacyl-CoA dehydrogenase: hadhab.
Step 4: trans-2,3-Dehydroacyl-CoA => Acyl-CoA. Acyl-CoA + NADP+ <=> trans-2,3-Dehydroacyl-CoA + NADPH + H+ (R07162, EC 1.3.1.38). Catalysed by mitochondrial enoyl-[acyl-carrier protein] reductase / trans-2-enoyl-CoA reductase: mecr (112144120).
Step 5: From the substrate of step 1: Butanoyl-CoA + Acetyl-CoA => 3-Oxohexanoyl-CoA. Acetyl-CoA + Butanoyl-CoA <=> CoA + 3-Oxohexanoyl-CoA (R01177, EC 2.3.1.16). Catalysed by acetyl-CoA acyltransferase 2: acaa2; acetyl-CoA acyltransferase: hadhb.
Step 6: 3-Oxohexanoyl-CoA <=> (S)-Hydroxyhexanoyl-CoA. (S)-Hydroxyhexanoyl-CoA + NAD+ <=> 3-Oxohexanoyl-CoA + NADH + H+ (R04748, EC 1.1.1.211, 1.1.1.35). Catalysed by 3-hydroxyacyl-CoA dehydrogenase: hadh; enoyl-CoA hydratase / long-chain 3-hydroxyacyl-CoA dehydrogenase: hadhab.
Step 7: (S)-Hydroxyhexanoyl-CoA <=> trans-Hex-2-enoyl-CoA. (S)-Hydroxyhexanoyl-CoA <=> trans-Hex-2-enoyl-CoA + H2O (R04749, EC 4.2.1.17). Catalysed by enoyl-CoA hydratase: echs1; enoyl-CoA hydratase / long-chain 3-hydroxyacyl-CoA dehydrogenase: hadhab.
Step 8: trans-Hex-2-enoyl-CoA => Hexanoyl-CoA. trans-Hex-2-enoyl-CoA + NADPH + H+ <=> Hexanoyl-CoA + NADP+ (R06985, EC 1.3.1.38). Catalysed by mitochondrial enoyl-[acyl-carrier protein] reductase / trans-2-enoyl-CoA reductase: mecr.
Step 9: Hexanoyl-CoA + Acetyl-CoA => 3-Oxooctanoyl-CoA. Hexanoyl-CoA + Acetyl-CoA <=> CoA + 3-Oxooctanoyl-CoA (R04747, EC 2.3.1.16). Catalysed by acetyl-CoA acyltransferase 2: acaa2; acetyl-CoA acyltransferase: hadhb.
Step 10: 3-Oxooctanoyl-CoA <=> (S)-3-Hydroxyoctanoyl-CoA. (S)-3-Hydroxyoctanoyl-CoA + NAD+ <=> 3-Oxooctanoyl-CoA + NADH + H+ (R04745, EC 1.1.1.211, 1.1.1.35). Catalysed by 3-hydroxyacyl-CoA dehydrogenase: hadh; enoyl-CoA hydratase / long-chain 3-hydroxyacyl-CoA dehydrogenase: hadhab.
Step 11: (S)-3-Hydroxyoctanoyl-CoA <=> trans-Oct-2-enoyl-CoA. (S)-3-Hydroxyoctanoyl-CoA <=> trans-Oct-2-enoyl-CoA + H2O (R04746, EC 4.2.1.17). Catalysed by enoyl-CoA hydratase: echs1; enoyl-CoA hydratase / long-chain 3-hydroxyacyl-CoA dehydrogenase: hadhab.
Step 12: trans-Oct-2-enoyl-CoA => Octanoyl-CoA. Octanoyl-CoA + NADP+ <=> trans-Oct-2-enoyl-CoA + NADPH + H+ (R03776, EC 1.3.1.38). Catalysed by mitochondrial enoyl-[acyl-carrier protein] reductase / trans-2-enoyl-CoA reductase: mecr.
Step 13: Octanoyl-CoA + Acetyl-CoA => 3-Oxodecanoyl-CoA. Octanoyl-CoA + Acetyl-CoA <=> CoA + 3-Oxodecanoyl-CoA (R03778, EC 2.3.1.16). Catalysed by acetyl-CoA acyltransferase 2: acaa2; acetyl-CoA acyltransferase: hadhb.
Step 14: 3-Oxodecanoyl-CoA <=> (S)-Hydroxydecanoyl-CoA. (S)-Hydroxydecanoyl-CoA + NAD+ <=> 3-Oxodecanoyl-CoA + NADH + H+ (R04743, EC 1.1.1.211, 1.1.1.35). Catalysed by 3-hydroxyacyl-CoA dehydrogenase: hadh; enoyl-CoA hydratase / long-chain 3-hydroxyacyl-CoA dehydrogenase: hadhab.
Step 15: (S)-Hydroxydecanoyl-CoA <=> trans-Dec-2-enoyl-CoA. (S)-Hydroxydecanoyl-CoA <=> trans-Dec-2-enoyl-CoA + H2O (R04744, EC 4.2.1.17). Catalysed by enoyl-CoA hydratase: echs1; enoyl-CoA hydratase / long-chain 3-hydroxyacyl-CoA dehydrogenase: hadhab.
Step 16: trans-Dec-2-enoyl-CoA => Decanoyl-CoA. Decanoyl-CoA + NADP+ <=> trans-Dec-2-enoyl-CoA + NADPH + H+ (R04753, EC 1.3.1.38). Catalysed by mitochondrial enoyl-[acyl-carrier protein] reductase / trans-2-enoyl-CoA reductase: mecr.
Step 17: Decanoyl-CoA + Acetyl-CoA => 3-Oxododecanoyl-CoA. Decanoyl-CoA + Acetyl-CoA <=> CoA + 3-Oxododecanoyl-CoA (R04742, EC 2.3.1.16). Catalysed by acetyl-CoA acyltransferase 2: acaa2; acetyl-CoA acyltransferase: hadhb.
Step 18: 3-Oxododecanoyl-CoA <=> (S)-3-Hydroxydodecanoyl-CoA. (S)-3-Hydroxydodecanoyl-CoA + NAD+ <=> 3-Oxododecanoyl-CoA + NADH + H+ (R04741, EC 1.1.1.211, 1.1.1.35). Catalysed by 3-hydroxyacyl-CoA dehydrogenase: hadh; enoyl-CoA hydratase / long-chain 3-hydroxyacyl-CoA dehydrogenase: hadhab.
Step 19: (S)-3-Hydroxydodecanoyl-CoA <=> 2-trans-Dodecenoyl-CoA. (S)-3-Hydroxydodecanoyl-CoA <=> 2-trans-Dodecenoyl-CoA + H2O (R04170, EC 4.2.1.17). Catalysed by enoyl-CoA hydratase: echs1; enoyl-CoA hydratase / long-chain 3-hydroxyacyl-CoA dehydrogenase: hadhab.
Step 20: 2-trans-Dodecenoyl-CoA => Lauroyl-CoA. Lauroyl-CoA + NADP+ <=> 2-trans-Dodecenoyl-CoA + NADPH + H+ (R03856, EC 1.3.1.38). Catalysed by mitochondrial enoyl-[acyl-carrier protein] reductase / trans-2-enoyl-CoA reductase: mecr.
Step 21: Lauroyl-CoA + Acetyl-CoA => 3-Oxotetradecanoyl-CoA. Lauroyl-CoA + Acetyl-CoA <=> CoA + 3-Oxotetradecanoyl-CoA (R03858, EC 2.3.1.16). Catalysed by acetyl-CoA acyltransferase 2: acaa2; acetyl-CoA acyltransferase: hadhb.
Step 22: 3-Oxotetradecanoyl-CoA <=> (S)-3-Hydroxytetradecanoyl-CoA. (S)-3-Hydroxytetradecanoyl-CoA + NAD+ <=> 3-Oxotetradecanoyl-CoA + NADH (R04739, EC 1.1.1.211, 1.1.1.35). Catalysed by 3-hydroxyacyl-CoA dehydrogenase: hadh; enoyl-CoA hydratase / long-chain 3-hydroxyacyl-CoA dehydrogenase: hadhab.
Step 23: (S)-3-Hydroxytetradecanoyl-CoA <=> trans-Tetradec-2-enoyl-CoA. (S)-3-Hydroxytetradecanoyl-CoA <=> trans-Tetradec-2-enoyl-CoA + H2O (R04740, EC 4.2.1.17). Catalysed by enoyl-CoA hydratase: echs1; enoyl-CoA hydratase / long-chain 3-hydroxyacyl-CoA dehydrogenase: hadhab.
Step 24: trans-Tetradec-2-enoyl-CoA => Tetradecanoyl-CoA. Tetradecanoyl-CoA + NADP+ <=> trans-Tetradec-2-enoyl-CoA + NADPH + H+ (R03989, EC 1.3.1.38). Catalysed by mitochondrial enoyl-[acyl-carrier protein] reductase / trans-2-enoyl-CoA reductase: mecr.
Step 25: Tetradecanoyl-CoA + Acetyl-CoA => 3-Oxopalmitoyl-CoA. Tetradecanoyl-CoA + Acetyl-CoA <=> CoA + 3-Oxopalmitoyl-CoA (R03991, EC 2.3.1.16). Catalysed by acetyl-CoA acyltransferase 2: acaa2; acetyl-CoA acyltransferase: hadhb.
Step 26: 3-Oxopalmitoyl-CoA <=> (S)-3-Hydroxyhexadecanoyl-CoA. (S)-3-Hydroxyhexadecanoyl-CoA + NAD+ <=> 3-Oxopalmitoyl-CoA + NADH + H+ (R04737, EC 1.1.1.211, 1.1.1.35). Catalysed by 3-hydroxyacyl-CoA dehydrogenase: hadh; enoyl-CoA hydratase / long-chain 3-hydroxyacyl-CoA dehydrogenase: hadhab.
Step 27: (S)-3-Hydroxyhexadecanoyl-CoA <=> trans-Hexadec-2-enoyl-CoA. (S)-3-Hydroxyhexadecanoyl-CoA <=> trans-Hexadec-2-enoyl-CoA + H2O (R04738, EC 4.2.1.17). Catalysed by enoyl-CoA hydratase: echs1; enoyl-CoA hydratase / long-chain 3-hydroxyacyl-CoA dehydrogenase: hadhab.
Step 28: trans-Hexadec-2-enoyl-CoA => Palmitoyl-CoA. Palmitoyl-CoA + NADP+ <=> trans-Hexadec-2-enoyl-CoA + NADPH + H+ (R01278, EC 1.3.1.38). Catalysed by mitochondrial enoyl-[acyl-carrier protein] reductase / trans-2-enoyl-CoA reductase: mecr.

Further reactions
- Palmitoyl-CoA => Hexadecanoic acid. Palmitoyl-CoA + H2O <=> CoA + Hexadecanoic acid (R01274, EC 3.1.2.2, 3.1.2.22). Catalysed by acyl-coenzyme A thioesterase 1/2/4: 112138814, 112150914, 112158782, 112162957, 112162958, 112162959, 118599449; palmitoyl-protein thioesterase: 112136510, 112136643, 112136652, 112148603, ppt1 (112162295), ppt2b (112162490); acyl-coenzyme A thioesterase 7: acot7 (112158850).
- Malonyl-CoA + Very-long-chain acyl-CoA => Very-long-chain 3-oxoacyl-CoA. Very-long-chain acyl-CoA + Malonyl-CoA <=> Very-long-chain 3-oxoacyl-CoA + CO2 + CoA (R10825, EC 2.3.1.199). Catalysed by elongation of very long chain fatty acids protein 6: elovl6 (112141464), 112154472, 112161373; elongation of very long chain fatty acids protein 5: elovl5 (112161638); elongation of very long chain fatty acids protein 1: elovl1a (112147866), elovl1b (112150713); elongation of very long chain fatty acids protein 4: elovl8b (112136963), elovl4b (112137624), elovl4a (112143893), elovl8a (112147416); elongation of very long chain fatty acids protein 7: elovl7a (112148827).
- Very-long-chain 3-oxoacyl-CoA => Very-long-chain (3R)-3-hydroxyacyl-CoA. Very-long-chain (3R)-3-hydroxyacyl-CoA + NADP+ <=> Very-long-chain 3-oxoacyl-CoA + NADPH + H+ (R10826, EC 1.1.1.330). Catalysed by 17beta-estradiol 17-dehydrogenase / very-long-chain 3-oxoacyl-CoA reductase: hsd20b2 (112142757), hsd17b12a (112151954), hsd17b12b (112161173).
- Very-long-chain (3R)-3-hydroxyacyl-CoA => Very-long-chain trans-2,3-dehydroacyl-CoA. Very-long-chain (3R)-3-hydroxyacyl-CoA <=> Very-long-chain trans-2,3-dehydroacyl-CoA + H2O (R10827, EC 4.2.1.134). Catalysed by very-long-chain (3R)-3-hydroxyacyl-CoA dehydratase: hacd1 (112151174), hacd3 (112152159), hacd2 (112155307), hacd4 (112155875), 112160247.
- Very-long-chain trans-2,3-dehydroacyl-CoA => Long-chain acyl-CoA. Very-long-chain acyl-CoA + NADP+ <=> Very-long-chain trans-2,3-dehydroacyl-CoA + NADPH + H+ (R10828, EC 1.3.1.93). Catalysed by very-long-chain enoyl-CoA reductase: tecrb (112137470), tecra (112146832), 112151473.
- Long-chain acyl-CoA => Long-chain fatty acid. Long-chain acyl-CoA + H2O <=> Long-chain fatty acid + CoA (R09450, EC 3.1.2.2). Catalysed by acyl-coenzyme A thioesterase 1/2/4: 112138814, 112150914, 112158782, 112162957, 112162958, 112162959, 118599449; acyl-coenzyme A thioesterase THEM4: them4 (112143157); acyl-coenzyme A thioesterase 7: acot7; acyl-coenzyme A thioesterase MBLAC2: mblac2 (112148018).

Modules complete in this genome
- Fatty acid elongation in endoplasmic reticulum (M00415)
- Fatty acid elongation in mitochondria (M00085)
